L-isoleucine biosynthesis in Metabacillus idriensis

Class: Amino-acid biosynthesis. Proteins placed by automatic annotation (unreviewed entries).

Sub-pathway: 2-oxobutanoate from L-threonine
Step 1 of 1: threonine ammonia-lyase (EC 4.3.1.19). Genes: ilvA (GJU41_17830, A0A6I2MFK5)
  L-threonine = 2-oxobutanoate + NH4(+) [RHEA:22108]

Sub-pathway: L-isoleucine from 2-oxobutanoate
Step 1 of 4: acetolactate synthase (EC 2.2.1.6). Genes: ilvN (GJU41_23870, A0A6I2MF54), ilvB (GJU41_23865, A0A6I2MGR1)
  2 pyruvate + H(+) = (2S)-2-acetolactate + CO2 [RHEA:25249]
Step 2 of 4: ketol-acid reductoisomerase (NADP(+)) (EC 1.1.1.86); ketol-acid reductoisomerase [NAD(P)(+)] (EC 1.1.1.383). Genes: ilvC (GJU41_23875, A0A6I2MK57)
  (2R)-2,3-dihydroxy-3-methylbutanoate + NADP(+) = (2S)-2-acetolactate + NADPH + H(+) [RHEA:22068]
  (2R,3R)-2,3-dihydroxy-3-methylpentanoate + NADP(+) = (S)-2-ethyl-2-hydroxy-3-oxobutanoate + NADPH + H(+) [RHEA:13493]
Step 3 of 4: dihydroxy-acid dehydratase (EC 4.2.1.9). Genes: ilvD (GJU41_17755, A0A6I2MH77)
  (2R)-2,3-dihydroxy-3-methylbutanoate = 3-methyl-2-oxobutanoate + H2O [RHEA:24809]
  (2R,3R)-2,3-dihydroxy-3-methylpentanoate = (S)-3-methyl-2-oxopentanoate + H2O [RHEA:27694]
Step 4 of 4: branched-chain-amino-acid transaminase (EC 2.6.1.42). Genes: ilvE (GJU41_23860, A0A6I2MF15)
  L-leucine + 2-oxoglutarate = 4-methyl-2-oxopentanoate + L-glutamate [RHEA:18321]
  L-isoleucine + 2-oxoglutarate = (S)-3-methyl-2-oxopentanoate + L-glutamate [RHEA:24801]
  L-valine + 2-oxoglutarate = 3-methyl-2-oxobutanoate + L-glutamate [RHEA:24813]
